Pentose phosphate pathway in Dictyoglomus thermophilum H-6-12 ATCC 35947

Genome GCF_000020965.1 (Other_Bacteria); 5 of 8 orthologous groups present.

- Zwf, Glucose-6-phosphate dehydrogenase (COG0364; EC 1.1.1.49): DICTH_RS08505 (WP_012547834.1, 462 aa)
  D-glucose 6-phosphate + NADP(+) = 6-phospho-D-glucono-1,5-lactone + NADPH + H(+)
- Gnd, 6-phosphogluconate dehydrogenase (COG0362; EC 1.1.1.44): DICTH_RS09315 (WP_012548791.1, 470 aa)
  6-phospho-D-gluconate + NADP(+) = D-ribulose 5-phosphate + CO2 + NADPH
- Rpe, Ribulose-5-phosphate 3-epimerase (COG0036; EC 5.1.3.1): DICTH_RS06410 (WP_012548450.1, 220 aa)
  D-ribulose 5-phosphate = D-xylulose 5-phosphate
- RpiB, Ribose 5-phosphate isomerase B (COG0698; EC 5.3.1.6): DICTH_RS03105 (WP_012548727.1, 148 aa)
  aldehydo-D-ribose 5-phosphate = D-ribulose 5-phosphate
- TktA, Transketolase (COG0021; EC 2.2.1.1): DICTH_RS09235 (WP_012547776.1, 640 aa)
  D-sedoheptulose 7-phosphate + D-glyceraldehyde 3-phosphate = aldehydo-D-ribose 5-phosphate + D-xylulose 5-phosphate
Not found in this genome: Pgl (COG0363), RpiA (COG0120), TalB (COG0176)
